PlantSEED subsystem: Biotin biosynthesis

Organism: Linum usitatissimum. PlantSEED functional roles with their genes and reactions; genes were assigned by protein similarity to curated Arabidopsis enzymes.

Dethiobiotin synthetase (EC 6.3.3.3)
  genes: Lus10003630, Lus10033915
  ATP + CO2 + 7-8-Diaminononanoate <=> ADP + Phosphate + 3 H+ + Dethiobiotin
Adrenodoxin, mitochondrial ferredoxin
  genes: Lus10014947, Lus10038832
  2 S-Adenosyl-L-methionine + L-Cysteine + Dethiobiotin => L-Alanine + 2 L-Methionine + BIOT + 2 5'-Deoxyadenosine
Biotin synthase (EC 2.8.1.6)
  genes: Lus10027018, Lus10025559
  2 S-Adenosyl-L-methionine + L-Cysteine + Dethiobiotin => L-Alanine + 2 L-Methionine + BIOT + 2 5'-Deoxyadenosine
Cysteine desulfurase (EC 2.8.1.7), IscS subfamily
  genes: Lus10019252, Lus10011590, Lus10011572
  2 S-Adenosyl-L-methionine + L-Cysteine + Dethiobiotin => L-Alanine + 2 L-Methionine + BIOT + 2 5'-Deoxyadenosine
8-amino-7-oxononanoate synthase (EC 2.3.1.47)
  genes: Lus10009662, Lus10009024
  L-Alanine + H+ + Pimeloyl-CoA <=> CoA + CO2 + 8-Amino-7-oxononanoate
Adenosylmethionine-8-amino-7-oxononanoate aminotransferase (EC 2.6.1.62)
  genes: Lus10003630, Lus10033915
  S-Adenosyl-L-methionine + 8-Amino-7-oxononanoate <=> 7-8-Diaminononanoate + S-Adenosyl-4-methylthio-2-oxobutanoate

Class: Cofactors

MetaCyc pathways covered: biotin biosynthesis from 8-amino-7-oxononanoate I